One subsystem of EMBL GEMs Lactobacillus hayakitensis DSM 18933 JCM 14209, a genome-scale metabolic model of Lactobacillus hayakitensis DSM 18933 JCM 14209: 7 reactions and 8 genes.
The model file names no subsystems; reactions are grouped by the subsystem or pathway that their identifiers have in BiGG, VMH, KEGG or MetaCyc, so a group may be only a fragment of its pathway.

1. Acetyl-CoA C-acetyltransferase, EC 2.3.1.9
   2 Acetyl-CoA ⇌ Acetoacetyl-CoA + Coenzyme A  (cytosol)

2. Acetyl-CoA carboxylase, EC 6.4.1.2
   Acetyl-CoA + ATP + Bicarbonate → ADP + H+ + Malonyl-CoA + Phosphate  (cytosol)
   Genes: WP_025022358.1 and WP_025022359.1 and WP_025022360.1 and WP_025022362.1

3. Malonyl-CoA-ACP transacylase, EC 2.3.1.86
   Acyl carrier protein + Malonyl-CoA ⇌ Coenzyme A + Malonyl-[acyl-carrier protein]  (cytosol)
   Genes: WP_025021989.1 and WP_025022365.1

4. Beta-ketoacyl-ACP synthase, EC 2.3.1.86
   Acetyl-ACP + H+ + Malonyl-[acyl-carrier protein] → Acyl carrier protein + Acetoacetyl-ACP + CO2  (cytosol)
   Genes: WP_025022363.1 or WP_025022630.1

5. Acetyl-CoA ACP transacylase, EC 2.3.1.86
   Acyl carrier protein + Acetyl-CoA ⇌ Acetyl-ACP + Coenzyme A  (cytosol)
   Genes: WP_025022630.1 or (WP_025021989.1 and WP_025022630.1)

6. Beta-ketoacyl-ACP synthase (2), EC 2.3.1.180
   Acetyl-CoA + H+ + Malonyl-[acyl-carrier protein] → Acetoacetyl-ACP + CO2 + Coenzyme A  (cytosol)
   Genes: WP_025022630.1

7. Malonyl-ACP decarboxylase, EC 4.1.1.87
   H+ + Malonyl-[acyl-carrier protein] → Acetyl-ACP + CO2  (cytosol)
   Genes: WP_025022630.1

Subsystem: Membrane Lipid Metabolism